A KEGG organism pathway
Organism: Flavobacterium cyclinae (Prokaryotes > Bacteria > Bacteroidota > Flavobacterium)
The steps and any description are KEGG's general ones. This genome's genes are matched to them by orthology.

Reaction sequence 1 (genes listed for only part of it):
Step 1: L-Tryptophan => L-Formylkynurenine. L-Tryptophan + Oxygen <=> L-Formylkynurenine (R00678, EC 1.13.11.11). Catalysed by tryptophan 2,3-dioxygenase: LOS86_13315.
Step 2: L-Formylkynurenine => L-Kynurenine. Reaction R01959. No gene is listed for this step.
Step 3: L-Kynurenine => 3-Hydroxy-L-kynurenine. L-Kynurenine + Oxygen + NADPH + H+ <=> 3-Hydroxy-L-kynurenine + NADP+ + H2O (R01960, EC 1.14.13.9). Catalysed by kynurenine 3-monooxygenase: LOS86_12030.
Step 4: 3-Hydroxy-L-kynurenine => 3-Hydroxyanthranilate. 3-Hydroxy-L-kynurenine + H2O <=> 3-Hydroxyanthranilate + L-Alanine (R02668, EC 3.7.1.3). Catalysed by kynureninase: kynU (LOS86_12070).
Step 5: 3-Hydroxyanthranilate => 2-Amino-3-carboxymuconate semialdehyde. 3-Hydroxyanthranilate + Oxygen <=> 2-Amino-3-carboxymuconate semialdehyde (R02665, EC 1.13.11.6). Catalysed by 3-hydroxyanthranilate 3,4-dioxygenase: LOS86_13575.
Step 6: 2-Amino-3-carboxymuconate semialdehyde => 2-Aminomuconate semialdehyde. Reaction R04323. No gene is listed for this step.
Step 7: 2-Aminomuconate semialdehyde => 2-Aminomuconate. Reaction R03889. No gene is listed for this step.

Further reactions:
  3-Hydroxyanthranilate => Cinnavalininate. 2 3-Hydroxyanthranilate + 4 Oxygen <=> Cinnavalininate + 2 Superoxide + 2 Hydrogen peroxide + 2 H+ (R02670, EC 1.11.1.21). Catalysed by catalase-peroxidase: katG (LOS86_06600).
  3-Indoleacetonitrile => Indole-3-acetate. 3-Indoleacetonitrile + 2 H2O <=> Indole-3-acetate + Ammonia (R03093, EC 3.5.5.1). Catalysed by nitrilase: LOS86_07890.
  L-Formylkynurenine => Formylanthranilate. L-Formylkynurenine + H2O <=> Formylanthranilate + L-Alanine (R03936, EC 3.7.1.3). Catalysed by kynureninase: kynU.
  L-Kynurenine => Anthranilate. L-Kynurenine + H2O <=> Anthranilate + L-Alanine (R00987, EC 3.7.1.3). Catalysed by kynureninase: kynU.
  2-Oxoadipate => Glutaryl-CoA. 2-Oxoadipate + CoA + NAD+ <=> Glutaryl-CoA + CO2 + NADH + H+ (R01933, EC 1.2.1.-). Catalysed by dihydrolipoyl dehydrogenase: lpdA (LOS86_05325), lpdA (LOS86_05685); 2-oxoglutarate dehydrogenase E2 component (dihydrolipoamide succinyltransferase): LOS86_10075, odhB (LOS86_01350).
  Glutaryl-CoA => Crotonoyl-CoA. Glutaryl-CoA + Electron-transferring flavoprotein <=> Crotonoyl-CoA + Reduced electron-transferring flavoprotein + CO2 (R02488, EC 1.3.8.6). Catalysed by glutaryl-CoA dehydrogenase: LOS86_01670.
  Acetoacetyl-CoA => Acetyl-CoA. 2 Acetyl-CoA <=> CoA + Acetoacetyl-CoA (R00238, EC 2.3.1.9). Catalysed by acetyl-CoA C-acetyltransferase: LOS86_06345.

This pathway is Tryptophan metabolism - Flavobacterium cyclinae.
KEGG pathway fcc00380
Class: Metabolism > Amino acid metabolism
